PCDHA11: predicted functional interactions
Reactome functional interaction network. Organism: Homo sapiens.

- PCDHA11 has a predicted functional interaction (classifier score) with CDH26 (0.89), CDHR3 (0.89), CDHR4 (0.89), DCHS2 (0.89).